Gluconeogenesis in Flavobacterium hiemivividum

Class: Carbohydrate biosynthesis. Proteins placed by automatic annotation (unreviewed entries).

Member: pyruvate, water dikinase (EC 2.7.9.2). Genes: E0F98_14915 (A0A4R5CRH4)
  pyruvate + ATP + H2O = phosphoenolpyruvate + AMP + phosphate + 2 H(+) [RHEA:11364]
Member: glucose-6-phosphate isomerase (EC 5.3.1.9). Genes: pgi (E0F98_03010, A0A4R5D2N8)
  alpha-D-glucose 6-phosphate = beta-D-fructose 6-phosphate [RHEA:11816]
Member: triose-phosphate isomerase (EC 5.3.1.1). Genes: tpiA (E0F98_04830, A0A4R5D1W7)
  D-glyceraldehyde 3-phosphate = dihydroxyacetone phosphate [RHEA:18585]
Member: phosphoenolpyruvate carboxykinase (ATP) (EC 4.1.1.49). Genes: pckA (E0F98_14585, A0A4R5CQH2)
  oxaloacetate + ATP = phosphoenolpyruvate + ADP + CO2 [RHEA:18617]
